A KEGG organism pathway
Organism: Fluviibacter phosphoraccumulans (Prokaryotes > Bacteria > Betaproteobacteria > Fluviibacter)
Derived from the reference map by orthology, which does not show that the pathway is active here.
Only part of this genome's gene assignments is listed here.

## Genes
- SHINM1_015130: exodeoxyribonuclease III [K01142; EC 3.1.11.2]
- xth-1 (SHINM1_020980): exodeoxyribonuclease III [K01142; EC 3.1.11.2]
- tag (SHINM1_011050): DNA-3-methyladenine glycosylase I [K01246; EC 3.2.2.20]
- ligA (SHINM1_011400): DNA ligase [K01972; EC 6.5.1.2]
- polA (SHINM1_022080): DNA polymerase I [K02335; EC 2.7.7.7]
- mutY (SHINM1_019880): A/G-specific adenine glycosylase [K03575; EC 3.2.2.31]
- SHINM1_009000: hypothetical protein [K03648; EC 3.2.2.27]
- recJ (SHINM1_011560): single-stranded-DNA-specific exonuclease [K07462; EC 3.1.-.-]
- mutM (SHINM1_000400): formamidopyrimidine-DNA glycosylase [K10563; EC 3.2.2.23, 4.2.99.18]
- nth (SHINM1_008220): endonuclease III [K10773; EC 3.2.2.-, 4.2.99.18]
- smuG1 (SHINM1_020940): single-strand selective monofunctional uracil DNA glycosylase [K10800; EC 3.2.2.-]
- SHINM1_010260: uracil-DNA glycosylase [K21929; EC 3.2.2.27]
- SHINM1_022030: hypothetical protein [K21929; EC 3.2.2.27]

Name of this pathway: Base excision repair - Fluviibacter phosphoraccumulans
KEGG pathway fpho03410
Class: Genetic Information Processing > Replication and repair

Base excision repair (BER) is the predominant DNA damage repair pathway for the processing of small base lesions, derived from oxidation and alkylation damages. BER is normally defined as DNA repair initiated by lesion-specific DNA glycosylases and completed by either of the two sub-pathways: short-patch BER where only one nucleotide is replaced and long-patch BER where 2-13 nucleotides are replaced. Each sub-pathway of BER relies on the formation of protein complexes that assemble at the site of the DNA lesion and facilitate repair in a coordinated fashion. This process of complex formation appears to provide an increase in specificity and efficiency to the BER pathway, thereby facilitating the maintenance of genome integrity by preventing the accumulation of highly toxic repair intermediates.
